Protein homeostasis > protein quality control > smallHsp holdase chaperone activities > class-PX protein
Glycine max, MapMan bin assignment (PLAZA 5.0)

Identifier: 19.1.8.10
Parent bin: Protein homeostasis > protein quality control > smallHsp holdase chaperone activities

Genes assigned to this bin (2):
- LOC100802108 (15.7 kDa heat shock protein, peroxisomal-like)
- LOC100170732 (peroxisomal small heat shock protein)
